IGSF23
Organism: Bos taurus

Receptors in cell-cell communication lists:
CD226: listed by ConnectomeDB2025; inferred from the human pair; PMID 15034010, 15607800, 24658051
CD96 (T-cell surface protein tactile): listed by ConnectomeDB2025; inferred from the human pair; PMID 15034010, 17971293, 24658051
NECTIN3: listed by ConnectomeDB2025; inferred from the human pair; PMID 12011057
TIGIT: listed by ConnectomeDB2025; inferred from the human pair; PMID 19815499, 24658051